Predicted complex FCRL1-MYADM-RNF43
Organism: Homo sapiens
Complex Portal accession: CPX-15283

Components:
- RNF43 (E3 ubiquitin-protein ligase RNF43, UniProt Q68DV7)
- FCRL1 (Fc receptor-like protein 1, UniProt Q96LA6)
- MYADM (Myeloid-associated differentiation marker, UniProt Q96S97)

hu.MAP: huMAP3_15225.1
Evidence: machine learning method evidence used in automatic assertion (ECO:0008004)